Dimethylallyl diphosphate biosynthesis in Akkermansia muciniphila ATCC BAA-835

Class: Isoprenoid biosynthesis. Proteins placed by automatic annotation (unreviewed entries).

Sub-pathway: dimethylallyl diphosphate from (2E)-4-hydroxy-3-methylbutenyl diphosphate
Step 1 of 1: 4-hydroxy-3-methylbut-2-enyl diphosphate reductase (EC 1.17.7.4). Genes: ispH (Amuc_1646, B2UM22)
  isopentenyl diphosphate + 2 oxidized [2Fe-2S]-[ferredoxin] + H2O = (2E)-4-hydroxy-3-methylbut-2-enyl diphosphate + 2 reduced [2Fe-2S]-[ferredoxin] + 2 H(+) [RHEA:24488]
  dimethylallyl diphosphate + 2 oxidized [2Fe-2S]-[ferredoxin] + H2O = (2E)-4-hydroxy-3-methylbut-2-enyl diphosphate + 2 reduced [2Fe-2S]-[ferredoxin] + 2 H(+) [RHEA:24825]
